Membrane Lipid Metabolism in Streptomyces davawensis JCM 4913
Subsystem of EMBL GEMs Streptomyces davawensis JCM 4913, a genome-scale metabolic model of Streptomyces davawensis JCM 4913. It holds 51 reactions and 38 genes.
The model file names no subsystems; reactions are grouped by the subsystem or pathway that their identifiers have in BiGG, VMH, KEGG or MetaCyc, so a group may be only a fragment of its pathway.

1. Acyl-CoA dehydrogenase (butanoyl-CoA) (ACOAD1f), EC 1.3.99.3
   Butanoyl-CoA + FAD ⇌ Crotonoyl-CoA + FADH2  (cytosol)
   Genes: WP_015656729.1 or WP_015657214.1 or WP_015659107.1 or WP_015659720.1 or WP_015661581.1 or WP_015662853.1 or WP_041819852.1

2. 3-hydroxyacyl-CoA dehydratase (3-hydroxybutanoyl-CoA) (ECOAH1), EC 4.2.1.55
   (S)-3-Hydroxybutanoyl-CoA ⇌ Crotonoyl-CoA + H2O  (cytosol)
   Genes: WP_015657168.1 or WP_015657711.1 or WP_015658223.1 or WP_015662884.1 or WP_051113543.1

3. Acyl-CoA dehydrogenase (hexanoyl-CoA) (ACOAD2f), EC 1.3.99.3
   FAD + Hexanoyl-CoA (n-C6:0CoA) ⇌ FADH2 + Trans-Hex-2-enoyl-CoA  (cytosol)
   Genes: WP_015656729.1 or WP_015657214.1 or WP_015659107.1 or WP_015659720.1 or WP_015661581.1 or WP_015662853.1 or WP_041819852.1

4. 3-hydroxyacyl-CoA dehydratase (3-hydroxyhexanoyl-CoA) (ECOAH2), EC 4.2.1.74
   (S)-3-Hydroxyhexanoyl-CoA ⇌ H2O + Trans-Hex-2-enoyl-CoA  (cytosol)
   Genes: WP_015657168.1 or WP_015657711.1 or WP_015658223.1 or WP_015661400.1 or WP_015662884.1 or WP_051113543.1

5. Acyl-CoA dehydrogenase (octanoyl-CoA) (ACOAD3f), EC 1.3.99.3
   FAD + Octanoyl-CoA (n-C8:0CoA) ⇌ FADH2 + Trans-Oct-2-enoyl-CoA  (cytosol)
   Genes: WP_015657214.1 or WP_015659107.1 or WP_015659720.1 or WP_015661581.1 or WP_015662853.1 or WP_041819852.1

6. 3-hydroxyacyl-CoA dehydratase (3-hydroxyoctanoyl-CoA) (ECOAH3), EC 4.2.1.74
   (S)-3-Hydroxyoctanoyl-CoA ⇌ H2O + Trans-Oct-2-enoyl-CoA  (cytosol)
   Genes: WP_015657168.1 or WP_015657711.1 or WP_015658223.1 or WP_015661400.1 or WP_015662884.1 or WP_051113543.1

7. Acyl-CoA dehydrogenase (dodecanoyl-CoA) (ACOAD5f), EC 1.3.99.3
   Dodecanoyl-CoA (n-C12:0CoA) + FAD → Trans-Dodec-2-enoyl-CoA + FADH2  (cytosol)
   Genes: WP_015657214.1 or WP_015659107.1 or WP_015659720.1 or WP_015661581.1 or WP_015662853.1 or WP_041819852.1

8. 3-hydroxyacyl-CoA dehydratase (3-hydroxydodecanoyl-CoA) (ECOAH5), EC 4.2.1.74
   (S)-3-Hydroxydodecanoyl-CoA ⇌ Trans-Dodec-2-enoyl-CoA + H2O  (cytosol)
   Genes: WP_015657168.1 or WP_015657711.1 or WP_015662884.1 or WP_051113543.1

9. Acyl-CoA dehydrogenase (tetradecanoyl-CoA) (ACOAD6f), EC 1.3.99.3
   FAD + Tetradecanoyl-CoA (n-C14:0CoA) ⇌ FADH2 + Trans-Tetradec-2-enoyl-CoA  (cytosol)
   Genes: WP_015657214.1 or WP_015659107.1 or WP_015659720.1 or WP_015661581.1 or WP_015662853.1 or WP_041819852.1

10. 3-cis-2-trans-enoyl-CoA isomerase (CTECOAI6), EC 5.3.3.8
   Tetradecenoyl-CoA (n-C14:1CoA) ⇌ Trans-Tetradec-2-enoyl-CoA  (cytosol)
   Genes: WP_015657711.1 or WP_015662884.1 or WP_051113543.1

11. 3-hydroxyacyl-CoA dehydratase (3-hydroxytetradecanoyl-CoA) (ECOAH6), EC 4.2.1.74
   (S)-3-Hydroxytetradecanoyl-CoA ⇌ H2O + Trans-Tetradec-2-enoyl-CoA  (cytosol)
   Genes: WP_015657168.1 or WP_015657711.1 or WP_015658223.1 or WP_015661400.1 or WP_015662884.1 or WP_051113543.1

12. Acyl-CoA dehydrogenase (octadecanoyl-CoA) (ACOAD8f)
   FAD + Stearoyl-CoA (n-C18:0CoA) ⇌ FADH2 + Trans-Octadec-2-enoyl-CoA  (cytosol)
   Genes: WP_015657214.1 or WP_015659107.1 or WP_015659720.1 or WP_015661581.1 or WP_015662853.1 or WP_041819852.1

13. 3-cis-2-trans-enoyl-CoA isomerase (CTECOAI8), EC 5.3.3.8
   Octadecenoyl-CoA (n-C18:1CoA) ⇌ Trans-Octadec-2-enoyl-CoA  (cytosol)
   Genes: WP_015657711.1 or WP_015662884.1 or WP_051113543.1

14. 3-hydroxyacyl-CoA dehydratase (3-hydroxyoctadecanoyl-CoA) (ECOAH8), EC 4.2.1.134
   (S)-3-Hydroxyoctadecanoyl-CoA ⇌ H2O + Trans-Octadec-2-enoyl-CoA  (cytosol)
   Genes: WP_015657168.1 or WP_015657711.1 or WP_015662884.1 or WP_051113543.1

15. 3-cis-2-trans-enoyl-CoA isomerase (CTECOAI7), EC 5.3.3.8
   Hexadecenoyl-CoA (n-C16:1CoA) ⇌ Trans-Hexadec-2-enoyl-CoA  (cytosol)
   Genes: WP_015657711.1 or WP_015662884.1 or WP_051113543.1

16. Acyl-CoA dehydrogenase (hexadecanoyl-CoA) (ACOAD7f), EC 1.3.99.3
   FAD + Palmitoyl-CoA (n-C16:0CoA) ⇌ FADH2 + Trans-Hexadec-2-enoyl-CoA  (cytosol)
   Genes: WP_015657214.1 or WP_015659107.1 or WP_015659720.1 or WP_015661581.1 or WP_015662853.1 or WP_041819852.1

17. 3-hydroxyacyl-CoA dehydratase (3-hydroxyhexadecanoyl-CoA) (ECOAH7), EC 4.2.1.74
   (S)-3-Hydroxyhexadecanoyl-CoA ⇌ H2O + Trans-Hexadec-2-enoyl-CoA  (cytosol)
   Genes: WP_015657168.1 or WP_015657711.1 or WP_015658223.1 or WP_015661400.1 or WP_015662884.1 or WP_051113543.1

18. Acetyl-CoA C-acetyltransferase (ACACT1r), EC 2.3.1.9
   2 Acetyl-CoA ⇌ Acetoacetyl-CoA + CoA  (cytosol)
   Genes: WP_015656147.1 or WP_015656332.1 or WP_015657167.1 or WP_015657778.1 or WP_015660747.1 or WP_015661147.1 or WP_015661904.1 or WP_015661977.1

19. 3-hydroxyacyl-CoA dehydrogenase (acetoacetyl-CoA) (HACD1), EC 1.1.1.35
   Acetoacetyl-CoA + H+ + NADH ⇌ (S)-3-Hydroxybutanoyl-CoA + NAD+  (cytosol)
   Genes: WP_015657168.1 or WP_015657792.1

20. 3-hydroxyacyl-CoA dehydrogenase (acetoacetyl-CoA) (HACD1i), EC 1.1.1.35
   (S)-3-Hydroxybutanoyl-CoA + NAD+ → Acetoacetyl-CoA + H+ + NADH  (cytosol)
   Genes: WP_015657168.1

21. 3-ketoacyl-CoA thiolase (KAT1), EC 2.3.1.9
   Acetoacetyl-CoA + CoA → 2 Acetyl-CoA  (cytosol)
   Genes: WP_015657167.1 or WP_015661147.1

22. Acetyl-CoA C-acyltransferase (butanoyl-CoA) (r) (ACACT2r), EC 2.3.1.9
   Acetyl-CoA + Butanoyl-CoA ⇌ 3-Oxohexanoyl-CoA + CoA  (cytosol)
   Genes: WP_015656147.1 or WP_015657167.1 or WP_015659918.1 or WP_015660747.1 or WP_015661147.1 or WP_015661977.1

23. 3-hydroxyacyl-CoA dehydrogenase (3-oxohexanoyl-CoA) (HACD2), EC 1.1.1.35
   3-Oxohexanoyl-CoA + H+ + NADH ⇌ (S)-3-Hydroxyhexanoyl-CoA + NAD+  (cytosol)
   Genes: WP_015657168.1 or WP_015657792.1

24. 3-hydroxyacyl-CoA dehydrogenase (3-oxohexanoyl-CoA) (HACD2i), EC 1.1.1.35
   (S)-3-Hydroxyhexanoyl-CoA + NAD+ → 3-Oxohexanoyl-CoA + H+ + NADH  (cytosol)
   Genes: WP_015657168.1

25. Acetyl-CoA C-acyltransferase (hexanoyl-CoA) (r) (ACACT3r), EC 2.3.1.9
   Acetyl-CoA + Hexanoyl-CoA (n-C6:0CoA) ⇌ 3-Oxooctanoyl-CoA + CoA  (cytosol)
   Genes: WP_015656147.1 or WP_015657167.1 or WP_015659918.1 or WP_015660747.1 or WP_015661147.1 or WP_015661977.1

26. 3-hydroxyacyl-CoA dehydrogenase (3-oxooctanoyl-CoA) (HACD3), EC 1.1.1.35
   3-Oxooctanoyl-CoA + H+ + NADH ⇌ (S)-3-Hydroxyoctanoyl-CoA + NAD+  (cytosol)
   Genes: WP_015657168.1 or WP_015657792.1

27. 3-hydroxyacyl-CoA dehydrogenase (3-oxooctanoyl-CoA) (HACD3i), EC 1.1.1.35
   (S)-3-Hydroxyoctanoyl-CoA + NAD+ → 3-Oxooctanoyl-CoA + H+ + NADH  (cytosol)
   Genes: WP_015657168.1

28. Acetyl-CoA C-acyltransferase (octanoyl-CoA) (r) (ACACT4r), EC 2.3.1.9
   Acetyl-CoA + Octanoyl-CoA (n-C8:0CoA) ⇌ 3-Oxodecanoyl-CoA + CoA  (cytosol)
   Genes: WP_015656147.1 or WP_015657167.1 or WP_015659918.1 or WP_015660747.1 or WP_015661147.1 or WP_015661977.1

29. 3-hydroxyacyl-CoA dehydrogenase (3-oxodecanoyl-CoA) (HACD4), EC 1.1.1.35
   3-Oxodecanoyl-CoA + H+ + NADH ⇌ (S)-3-Hydroxydecanoyl-CoA + NAD+  (cytosol)
   Genes: WP_015657168.1 or WP_015657792.1

30. 3-hydroxyacyl-CoA dehydratase (3-hydroxydecanoyl-CoA) (ECOAH4), EC 4.2.1.74
   (S)-3-Hydroxydecanoyl-CoA ⇌ Trans-Dec-2-enoyl-CoA + H2O  (cytosol)
   Genes: WP_015657168.1 or WP_015657711.1 or WP_015658223.1 or WP_015661400.1 or WP_015662884.1 or WP_051113543.1

31. Acyl-CoA dehydrogenase (decanoyl-CoA) (ACOAD4f), EC 1.3.99.3
   Decanoyl-CoA (n-C10:0CoA) + FAD ⇌ Trans-Dec-2-enoyl-CoA + FADH2  (cytosol)
   Genes: WP_015657214.1 or WP_015659107.1 or WP_015659720.1 or WP_015661581.1 or WP_015662853.1 or WP_041819852.1

32. 3-hydroxyacyl-CoA dehydrogenase (3-oxodecanoyl-CoA) (HACD4i), EC 1.1.1.35
   (S)-3-Hydroxydecanoyl-CoA + NAD+ → 3-Oxodecanoyl-CoA + H+ + NADH  (cytosol)
   Genes: WP_015657168.1

33. Acetyl-CoA C-acyltransferase (dodecanoyl-CoA) (r) (ACACT6r), EC 2.3.1.9
   Acetyl-CoA + Dodecanoyl-CoA (n-C12:0CoA) ⇌ 3-Oxotetradecanoyl-CoA + CoA  (cytosol)
   Genes: WP_015656147.1 or WP_015657167.1 or WP_015660747.1 or WP_015661147.1 or WP_015661977.1

34. 3-hydroxyacyl-CoA dehydrogenase (3-oxotetradecanoyl-CoA) (HACD6), EC 1.1.1.35
   3-Oxotetradecanoyl-CoA + H+ + NADH ⇌ (S)-3-Hydroxytetradecanoyl-CoA + NAD+  (cytosol)
   Genes: WP_015657168.1 or WP_015657792.1

35. 3-hydroxyacyl-CoA dehydrogenase (3-oxotetradecanoyl-CoA) (HACD6i), EC 1.1.1.35
   (S)-3-Hydroxytetradecanoyl-CoA + NAD+ → 3-Oxotetradecanoyl-CoA + H+ + NADH  (cytosol)
   Genes: WP_015657168.1

36. Acetyl-CoA C-acyltransferase (tetradecanoyl-CoA) (r) (ACACT7r), EC 2.3.1.9
   Acetyl-CoA + Tetradecanoyl-CoA (n-C14:0CoA) ⇌ 3-Oxohexadecanoyl-CoA + CoA  (cytosol)
   Genes: WP_015656147.1 or WP_015657167.1 or WP_015659918.1 or WP_015660747.1 or WP_015661147.1 or WP_015661977.1

37. 3-hydroxyacyl-CoA dehydrogenase (3-oxohexadecanoyl-CoA) (HACD7), EC 1.1.1.35
   3-Oxohexadecanoyl-CoA + H+ + NADH ⇌ (S)-3-Hydroxyhexadecanoyl-CoA + NAD+  (cytosol)
   Genes: WP_015657168.1 or WP_015657792.1

38. 3-hydroxyacyl-CoA dehydrogenase (3-oxohexadecanoyl-CoA) (HACD7i), EC 1.1.1.35
   (S)-3-Hydroxyhexadecanoyl-CoA + NAD+ → 3-Oxohexadecanoyl-CoA + H+ + NADH  (cytosol)
   Genes: WP_015657168.1

39. Acetyl-CoA acyltransferase (hexadecanoyl-CoA), (r) (ACACT8r)
   3-Oxooctadecanoyl-CoA + CoA ⇌ Acetyl-CoA + Palmitoyl-CoA (n-C16:0CoA)  (cytosol)
   Genes: WP_015656147.1 or WP_015657167.1 or WP_015660747.1 or WP_015661147.1 or WP_015661977.1

40. Acetyl-CoA carboxylase (ACCOAC), EC 6.4.1.2
   Acetyl-CoA + ATP + Bicarbonate → ADP + H+ + Malonyl-CoA + Phosphate  (cytosol)
   Genes: WP_015658227.1 and WP_015660602.1

41. Malonyl-CoA-ACP transacylase (MCOATA), EC 2.3.1.86
   Acyl carrier protein + Malonyl-CoA ⇌ CoA + Malonyl-[acyl-carrier protein]  (cytosol)
   Genes: WP_015660682.1

42. Beta-ketoacyl-ACP synthase (KAS14), EC 2.3.1.86
   Acetyl-ACP + H+ + Malonyl-[acyl-carrier protein] → Acyl carrier protein + Acetoacetyl-ACP + CO2  (cytosol)
   Genes: WP_015657288.1 or WP_015657826.1 or WP_015659337.1 or WP_015660679.1 or WP_015660773.1 or WP_015662661.1 or (WP_015660679.1 and WP_078598775.1)

43. Acetyl-CoA ACP transacylase (ACOATA), EC 2.3.1.86
   Acyl carrier protein + Acetyl-CoA ⇌ Acetyl-ACP + CoA  (cytosol)
   Genes: WP_015656641.1 or WP_015659337.1 or WP_015660679.1 or WP_015662661.1 or WP_078598775.1 or (WP_015656641.1 and WP_015660680.1) or (WP_015656641.1 and WP_015662715.1)

44. Beta-ketoacyl-ACP synthase (2) (KAS15), EC 2.3.1.180
   Acetyl-CoA + H+ + Malonyl-[acyl-carrier protein] → Acetoacetyl-ACP + CO2 + CoA  (cytosol)
   Genes: WP_015656641.1 or WP_015659337.1 or WP_015660679.1 or WP_015662661.1 or (WP_015660679.1 and WP_078598775.1)

45. 3-hydroxy-myristoyl-ACP synthesis (KAS16)
   Dodecanoyl-ACP (n-C12:0ACP) + 2 H+ + Malonyl-[acyl-carrier protein] + NADPH → (R)-3-Hydroxytetradecanoyl-[acyl-carrier protein] + Acyl carrier protein + CO2 + NADP+  (cytosol)
   Genes: (WP_015655460.1 and WP_015660679.1) or (WP_015655460.1 and WP_015660679.1 and WP_078598775.1) or (WP_015660679.1 and WP_041822108.1 and WP_078598775.1)

46. Malonyl-ACP decarboxylase (MACPD), EC 4.1.1.87
   H+ + Malonyl-[acyl-carrier protein] → Acetyl-ACP + CO2  (cytosol)
   Genes: WP_015659337.1 or WP_015660679.1 or WP_015662661.1

47. Acetyl-CoA C-acyltransferase (decanoyl-CoA) (r) (ACACT5r), EC 2.3.1.9
   3-Oxododecanoyl-CoA + CoA → Acetyl-CoA + Decanoyl-CoA (n-C10:0CoA)  (cytosol)
   Genes: WP_015656147.1 or WP_015657167.1 or WP_015660747.1 or WP_015661147.1 or WP_015661977.1

48. 3-hydroxyacyl-CoA dehydrogenase (3-oxododecanoyl-CoA) (HACD5), EC 1.1.1.35
   3-Oxododecanoyl-CoA + H+ + NADH ⇌ (S)-3-Hydroxydodecanoyl-CoA + NAD+  (cytosol)
   Genes: WP_015657168.1 or WP_015657792.1

49. 3-hydroxyacyl-CoA dehydrogenase (3-oxododecanoyl-CoA) (HACD5i), EC 1.1.1.35
   (S)-3-Hydroxydodecanoyl-CoA + NAD+ → 3-Oxododecanoyl-CoA + H+ + NADH  (cytosol)
   Genes: WP_015657168.1

50. 3-hydroxyacyl-CoA dehydrogenase (3-oxooctadecanoyl-CoA), peroxisomal (HACD8), EC 1.1.1.35
   3-Oxooctadecanoyl-CoA + H+ + NADH ⇌ (S)-3-Hydroxyoctadecanoyl-CoA + NAD+  (cytosol)
   Genes: WP_015657168.1 or WP_015657792.1

51. 3-hydroxyacyl-CoA dehydrogenase (3-oxooctadecanoyl-CoA) (HACD8i), EC 1.1.1.35
   (S)-3-Hydroxyoctadecanoyl-CoA + NAD+ → 3-Oxooctadecanoyl-CoA + H+ + NADH  (cytosol)
   Genes: WP_015657168.1

Genes: WP_015656147.1, WP_015656332.1, WP_015657167.1, WP_015657778.1, WP_015660747.1, WP_015661147.1, WP_015661904.1, WP_015661977.1, WP_015659918.1, WP_015658227.1, WP_015660602.1, WP_015656729.1, WP_015657214.1, WP_015659107.1, WP_015659720.1, WP_015661581.1, WP_015662853.1, WP_041819852.1, WP_015656641.1, WP_015659337.1, WP_015660679.1, WP_015662661.1, WP_078598775.1, WP_015660680.1, WP_015662715.1, WP_015657711.1, WP_015662884.1, WP_051113543.1, WP_015657168.1, WP_015658223.1, WP_015661400.1, WP_015657792.1, WP_015657288.1, WP_015657826.1, WP_015660773.1, WP_015655460.1, WP_041822108.1, WP_015660682.1